N-acetylneuraminate metabolism in Tritonibacter multivorans

Class: Amino-sugar metabolism. Proteins placed by automatic annotation (unreviewed entries).

Member: N-acylneuraminate cytidylyltransferase (EC 2.7.7.43). Genes: neuA (TRM7557_03093, A0A0P1GG28)
  an N-acylneuraminate + CTP = a CMP-N-acyl-beta-neuraminate + diphosphate [RHEA:11344]
